Organism: Homo sapiens

Components:
- TMEM177 (Transmembrane protein 177, UniProt Q53S58)
- ADCK1 (AarF domain-containing protein kinase 1, UniProt Q86TW2)
- PTPMT1 (Phosphatidylglycerophosphatase and protein-tyrosine phosphatase 1, UniProt Q8WUK0)
- SLC25A46 (Mitochondrial outer membrane protein SLC25A46, UniProt Q96AG3)

hu.MAP: huMAP3_00871.1
Evidence: machine learning method evidence used in automatic assertion (ECO:0008004)

Complex: Predicted complex ADCK1-PTPMT1-SLC25A46-TMEM177
Complex Portal accession: CPX-21008